Nucleotide excision repair - Chenggangzhangella methanolivorans
KEGG pathway cmet03420
Organism: Chenggangzhangella methanolivorans (Prokaryotes > Bacteria > Alphaproteobacteria > Chenggangzhangella)
Projected from a reference pathway through KEGG orthologs, so not all of it need apply to this organism.
Only part of this genome's gene assignments is listed here.
Class: Genetic Information Processing > Replication and repair

Nucleotide excision repair (NER) is a mechanism to recognize and repair bulky DNA damage caused by compounds, environmental carcinogens, and exposure to UV-light. In humans hereditary defects in the NER pathway are linked to at least three diseases: xeroderma pigmentosum (XP), Cockayne syndrome (CS), and trichothiodystrophy (TTD). The repair of damaged DNA involves at least 30 polypeptides within two different sub-pathways of NER known as transcription-coupled repair (TCR-NER) and global genome repair (GGR-NER). TCR refers to the expedited repair of lesions located in the actively transcribed strand of genes by RNA polymerase II (RNAP II). In GGR-NER the first step of damage recognition involves XPC-hHR23B complex together with XPE complex (in prokaryotes, uvrAB complex). The following steps of GGR-NER and TCR-NER are similar.

## Genes
* ligA (K6K41_04170): NAD-dependent DNA ligase LigA [K01972; EC 6.5.1.2]
* K6K41_18665: ATP-dependent helicase [K03657; EC 5.6.2.4]
* uvrC (K6K41_20765): excinuclease ABC subunit UvrC [K03703]
* mfd (K6K41_22135): transcription-repair coupling factor [K03723; EC 5.6.2.4]
